Terpenoid backbone biosynthesis - Pectobacterium sinaloense
KEGG pathway psia00900
Organism: Pectobacterium sinaloense (Prokaryotes > Bacteria > Enterobacteria > Pectobacterium)
Derived from the reference map by orthology, which does not show that the pathway is active here.
Only part of this genome's gene assignments is listed here.
Class: Metabolism > Metabolism of terpenoids and polyketides

Terpenoids, also known as isoprenoids, are a large class of natural products consisting of isoprene (C5) units. There are two biosynthetic pathways, the mevalonate pathway and the non-mevalonate pathway or the MEP/DOXP pathway, for the terpenoid building blocks: isopentenyl diphosphate (IPP) and dimethylallyl diphosphate (DMAPP). The action of prenyltransferases then generates higher-order building blocks: geranyl diphosphate (GPP), farsenyl diphosphate (FPP), and geranylgeranyl diphosphate (GGPP), which are the precursors of monoterpenoids (C10), sesquiterpenoids (C15), and diterpenoids (C20), respectively. Condensation of these building blocks gives rise to the precursors of sterols (C30) and carotenoids (C40). The MEP/DOXP pathway is absent in higher animals and fungi, but in green plants the MEP/DOXP and mevalonate pathways co-exist in separate cellular compartments. The MEP/DOXP pathway, operating in the plastids, is responsible for the formation of essential oil monoterpenes and linalyl acetate, some sesquiterpenes, diterpenes, and carotenoids and phytol. The mevalonate pathway, operating in the cytosol, gives rise to triterpenes, sterols, and most sesquiterpenes.

## Reactions
* 1-Deoxy-D-xylulose 5-phosphate => 2-C-Methyl-D-erythritol 4-phosphate. 2-C-Methyl-D-erythritol 4-phosphate + NADP+ <=> 1-Deoxy-D-xylulose 5-phosphate + NADPH + H+ (R05688, EC 1.1.1.267). Catalysed by 1-deoxy-D-xylulose-5-phosphate reductoisomerase: ispC (ACSJGL_13490).
* 2-C-Methyl-D-erythritol 2,4-cyclodiphosphate => 1-Hydroxy-2-methyl-2-butenyl 4-diphosphate. 2-C-Methyl-D-erythritol 2,4-cyclodiphosphate + 2 Reduced ferredoxin <=> 1-Hydroxy-2-methyl-2-butenyl 4-diphosphate + H2O + 2 Oxidized ferredoxin (R08689, EC 1.17.7.1). Catalysed by (E)-4-hydroxy-3-methylbut-2-enyl-diphosphate synthase: ispG (ACSJGL_03555).
* 2-C-Methyl-D-erythritol 2,4-cyclodiphosphate => 1-Hydroxy-2-methyl-2-butenyl 4-diphosphate. 1-Hydroxy-2-methyl-2-butenyl 4-diphosphate + H2O + Oxidized flavodoxin <=> 2-C-Methyl-D-erythritol 2,4-cyclodiphosphate + Reduced flavodoxin (R10859, EC 1.17.7.3). Catalysed by (E)-4-hydroxy-3-methylbut-2-enyl-diphosphate synthase: ispG.
* trans,trans-Farnesyl diphosphate => all-trans-Octaprenyl diphosphate. trans,trans-Farnesyl diphosphate + 5 Isopentenyl diphosphate <=> all-trans-Octaprenyl diphosphate + 5 Diphosphate (R09248, EC 2.5.1.90). Catalysed by octaprenyl-diphosphate synthase: ispB (ACSJGL_15260).

## Modules complete in this genome
* C5 isoprenoid biosynthesis, non-mevalonate pathway (M00096)
